# Dchs1
Organism: Mus musculus (translated from human by orthology)
Evidence: text mining, prediction, high-throughput screens or automatic expansion of pathway diagrams; not curated as such by hand
Identifier: E9PVD3
Protein name: Protocadherin-16

Text-mined or predicted regulation:
Transcription factors without a cited paper, each regulates transcription of Dchs1: E2f1, Esr1, Fos, Foxa1, Hnf4a, Tfap2c [PAZAR, DoRothEA confidence D]; Egr1 [HOCOMOCO, PAZAR, DoRothEA confidence C]; Ep300 [ENCODE-distal]; Gata2 [ARACNe-GTEx, ENCODE-distal, PAZAR, DoRothEA confidence D]